Pathway: Tryptophan metabolism - Pseudescherichia vulneris
KEGG pathway pvj00380
Organism: Pseudescherichia vulneris (Prokaryotes > Bacteria > Enterobacteria > Pseudescherichia)
Derived from the reference map by orthology, which does not show that the pathway is active here.
Only part of this genome's gene assignments is listed here.
Class: Metabolism > Amino acid metabolism

## Reactions
  3-Hydroxyanthranilate => Cinnavalininate. 2 3-Hydroxyanthranilate + 4 Oxygen <=> Cinnavalininate + 2 Superoxide + 2 Hydrogen peroxide + 2 H+ (R02670, EC 1.11.1.21, 1.11.1.6). Catalysed by catalase: katE (LMA04_03715); catalase-peroxidase: katG (LMA04_12955).
  (Indol-3-yl)acetamide => Indole-3-acetate. (Indol-3-yl)acetamide + H2O <=> Indole-3-acetate + Ammonia (R03096, EC 3.5.1.4). Catalysed by amidase: LMA04_16030.
  2-Oxoadipate => Glutaryl-CoA. 2-Oxoadipate + CoA + NAD+ <=> Glutaryl-CoA + CO2 + NADH + H+ (R01933, EC 1.2.1.-). Catalysed by dihydrolipoyl dehydrogenase: lpdA (LMA04_08480); 2-oxoglutarate dehydrogenase E2 component (dihydrolipoamide succinyltransferase): odhB (LMA04_06080).
  Crotonoyl-CoA => (S)-3-Hydroxybutanoyl-CoA. (S)-3-Hydroxybutanoyl-CoA <=> Crotonoyl-CoA + H2O (R03026, EC 4.2.1.17). Catalysed by 3-hydroxyacyl-CoA dehydrogenase / enoyl-CoA hydratase / 3-hydroxybutyryl-CoA epimerase: fadJ (LMA04_18765); 3-hydroxyacyl-CoA dehydrogenase / enoyl-CoA hydratase / 3-hydroxybutyryl-CoA epimerase / enoyl-CoA isomerase: fadB (LMA04_13460).
  (S)-3-Hydroxybutanoyl-CoA => Acetoacetyl-CoA. (S)-3-Hydroxybutanoyl-CoA + NAD+ <=> Acetoacetyl-CoA + NADH + H+ (R01975, EC 1.1.1.35). Catalysed by 3-hydroxyacyl-CoA dehydrogenase / enoyl-CoA hydratase / 3-hydroxybutyryl-CoA epimerase: fadJ; 3-hydroxyacyl-CoA dehydrogenase / enoyl-CoA hydratase / 3-hydroxybutyryl-CoA epimerase / enoyl-CoA isomerase: fadB.
